Chlorophyll degradation in Oryza rufipogon

Class: Porphyrin-containing compound metabolism. Proteins placed by automatic annotation (unreviewed entries).

Member: chlorophyllase (EC 3.1.1.14). Genes: ORUFI10G10740 (A0A0E0QZ72)
  a chlorophyll + H2O = a chlorophyllide + phytol + H(+) [RHEA:19605]
